Pathway: Glyoxylate and dicarboxylate metabolism - Mannheimia pernigra 17CN0883
KEGG pathway mpeg00630
Organism: Mannheimia pernigra 17CN0883 (Prokaryotes > Bacteria > other Gammaproteobacteria > Mannheimia)
Projected from a reference pathway through KEGG orthologs, so not all of it need apply to this organism.
Class: Metabolism > Carbohydrate metabolism

Glyoxylate cycle (module M00012, partly present)
1. Acetyl-CoA + Oxaloacetate <=> Citrate. Citrate + CoA <=> Acetyl-CoA + H2O + Oxaloacetate (R00351, EC 2.3.3.1). Catalysed by citrate synthase: HV560_07625.
2. Citrate <=> cis-Aconitate. Citrate <=> cis-Aconitate + H2O (R01325, EC 4.2.1.3). Catalysed by aconitate hydratase 2 / 2-methylisocitrate dehydratase: acnB (HV560_07615).
3. cis-Aconitate <=> Isocitrate. Isocitrate <=> cis-Aconitate + H2O (R01900, EC 4.2.1.3). Catalysed by aconitate hydratase 2 / 2-methylisocitrate dehydratase: acnB.
4. Isocitrate => Glyoxylate. Reaction R00479. No gene is listed for this step.
5. Acetyl-CoA + Glyoxylate => (S)-Malate. Reaction R00472 or R00473 then R10612. No gene is listed for this step.
6. (S)-Malate <=> Oxaloacetate. (S)-Malate + NAD+ <=> Oxaloacetate + NADH + H+ (R00342, EC 1.1.1.37). Catalysed by malate dehydrogenase: mdh (HV560_10200).

Further reactions
2-Phosphoglycolate => Glycolate. 2-Phosphoglycolate + H2O <=> Glycolate + Orthophosphate (R01334, EC 3.1.3.18). Catalysed by phosphoglycolate phosphatase: HV560_03340.
Hydrogen peroxide => Oxygen. 2 Hydrogen peroxide <=> Oxygen + 2 H2O (R00009, EC 1.11.1.6). Catalysed by catalase: HV560_03420.
Glycine => L-Serine. 5,10-Methylenetetrahydrofolate + Glycine + H2O <=> Tetrahydrofolate + L-Serine (R00945, EC 2.1.2.1). Catalysed by glycine hydroxymethyltransferase: HV560_05115.
Glycine => Ammonia. Glycine + Tetrahydrofolate + NAD+ <=> 5,10-Methylenetetrahydrofolate + Ammonia + CO2 + NADH + H+ (R01221, EC 1.4.1.27). Catalysed by dihydrolipoyl dehydrogenase: lpdA (HV560_09515).
Formate <=> CO2. Formate + NAD+ <=> H+ + CO2 + NADH (R00519, EC 1.17.1.9). Catalysed by formate dehydrogenase major subunit: fdnG (HV560_05740); formate dehydrogenase iron-sulfur subunit: fdxH (HV560_05735); formate dehydrogenase subunit gamma: HV560_05730.
L-Glutamate => L-Glutamine. ATP + L-Glutamate + Ammonia <=> ADP + Orthophosphate + L-Glutamine (R00253, EC 6.3.1.2). Catalysed by glutamine synthetase: glnA (HV560_03235).
D-Glycerate => 2-Phospho-D-glycerate. D-Glycerate + ATP <=> 2-Phospho-D-glycerate + ADP (R08572, EC 2.7.1.165). Catalysed by glycerate 2-kinase: HV560_02940.
4-Hydroxy-2-oxoglutarate <=> Pyruvate + Glyoxylate (R00470, EC 4.1.3.42). Catalysed by 2-dehydro-3-deoxyphosphogluconate aldolase / (4S)-4-hydroxy-2-oxoglutarate aldolase: HV560_02060.
N-Formylderivatives => Formate. 10-Formyltetrahydrofolate + H2O <=> Formate + Tetrahydrofolate (R00944, EC 3.5.1.10). Catalysed by formyltetrahydrofolate deformylase: purU (HV560_08205).
N-Formylderivatives => Formate. L-Formylkynurenine + H2O <=> Formate + L-Kynurenine (R01959, EC 3.5.1.9). Catalysed by arylformamidase: HV560_02820.
